Glutathione biosynthesis in Dokdonella fugitiva

Class: Sulfur metabolism. Proteins placed by automatic annotation (unreviewed entries).

Sub-pathway: glutathione from L-cysteine and L-glutamate
Step 2 of 2: glutathione synthase (EC 6.3.2.3). Genes: gshB (EV148_101137, A0A4R2IDN6), gshB (FHW12_002702, A0A839F3S4)
  gamma-L-glutamyl-L-cysteine + glycine + ATP = glutathione + ADP + phosphate + H(+) [RHEA:13557]
